Pectin degradation in Sphingobacterium nematocida

Class: Glycan metabolism. Proteins placed by automatic annotation (unreviewed entries).

Sub-pathway: 2-dehydro-3-deoxy-D-gluconate from pectin
Step 4 of 5: 5-dehydro-4-deoxy-D-glucuronate isomerase (EC 5.3.1.17). Genes: kduI (SAMN05660841_01995, A0A1T5DIH5)
  5-dehydro-4-deoxy-D-glucuronate = 3-deoxy-D-glycero-2,5-hexodiulosonate [RHEA:23896]
